Pathway: Integrated stress response (ISR) signaling pathway - Anaerobacillus isosaccharinicus
KEGG pathway aia04156
Organism: Anaerobacillus isosaccharinicus (Prokaryotes > Bacteria > Bacilli > Anaerobacillus)
Derived from the reference map by orthology, which does not show that the pathway is active here.
Class: Cellular Processes > Cell growth and death

## Genes
- htpG (AWH56_024495): molecular chaperone HtpG [K04079]
- AWH56_000145: tRNA-Ile [K14230]
- AWH56_000150: tRNA-Met [K14230]
- AWH56_003195: tRNA-Met [K14230]
- AWH56_006965: tRNA-Met [K14230]
- AWH56_009650: tRNA-Met [K14230]
- AWH56_011135: tRNA-Met [K14230]
- dnaK (AWH56_000420): molecular chaperone DnaK [K04043]
- groL (AWH56_009730): chaperonin GroEL [K04077; EC 5.6.1.7]
